Phosphatidylcholine biosynthesis in Jaculus jaculus

Class: Phospholipid metabolism. Proteins placed by automatic annotation (unreviewed entries).

Sub-pathway: phosphatidylcholine from phosphocholine
Step 1 of 2: choline-phosphate cytidylyltransferase (EC 2.7.7.15). Genes: Pcyt1a (A0A8C5K8T1), Pcyt1b (A0A8C5KZE1)
  phosphocholine + CTP + H(+) = CDP-choline + diphosphate [RHEA:18997]

Not placed at a step:
Member: phosphatidylethanolamine N-methyltransferase (EC 2.1.1.17); phosphatidyl-N-methylethanolamine N-methyltransferase (EC 2.1.1.71). Genes: Pemt (A0A8C5P3E0)
  a 1,2-diacyl-sn-glycero-3-phosphoethanolamine + S-adenosyl-L-methionine = a 1,2-diacyl-sn-glycero-3-phospho-N-methylethanolamine + S-adenosyl-L-homocysteine + H(+) [RHEA:11164]
  a 1,2-diacyl-sn-glycero-3-phospho-N-methylethanolamine + S-adenosyl-L-methionine = a 1,2-diacyl-sn-glycero-3-phospho-N,N-dimethylethanolamine + S-adenosyl-L-homocysteine + H(+) [RHEA:32735]
  a 1,2-diacyl-sn-glycero-3-phospho-N,N-dimethylethanolamine + S-adenosyl-L-methionine = a 1,2-diacyl-sn-glycero-3-phosphocholine + S-adenosyl-L-homocysteine + H(+) [RHEA:32739]
  1,2-di-(9Z-octadecenoyl)-sn-glycero-3-phosphoethanolamine + S-adenosyl-L-methionine = 1,2-di-(9Z-octadecenoyl)-sn-glycero-3-phospho-N-methylethanolamine + S-adenosyl-L-homocysteine + H(+) [RHEA:70619]
  1,2-di-(9Z,12Z,15Z-octadecatrienoyl)-sn-glycero-3-phosphoethanolamine + S-adenosyl-L-methionine = 1,2-di-(9Z,12Z,15Z-octadecatrienoyl)-sn-glycero-3-phospho-N-methylethanolamine + S-adenosyl-L-homocysteine + H(+) [RHEA:70751]
  1-hexadecanoyl-2-(4Z,7Z,10Z,13Z,16Z,19Z-docosahexaenoyl)-sn-glycero-3-phospho-N,N-dimethylethanolamine + S-adenosyl-L-methionine = 1-hexadecanoyl-2-(4Z,7Z,10Z,13Z,16Z,19Z-docosahexaenoyl)-sn-glycero-3-phosphocholine + S-adenosyl-L-homocysteine + H(+) [RHEA:70771]
  1,2-di-(9Z-octadecenoyl)-sn-glycero-3-phospho-N,N-dimethylethanolamine + S-adenosyl-L-methionine = 1,2-di-(9Z-octadecenoyl)-sn-glycero-3-phosphocholine + S-adenosyl-L-homocysteine + H(+) [RHEA:70623]
  1,2-di-(9Z,12Z,15Z-octadecatrienoyl)-sn-glycero-3-phospho-N-methylethanolamine + S-adenosyl-L-methionine = 1,2-di-(9Z,12Z,15Z-octadecatrienoyl)-sn-glycero-3-phospho-N,N-dimethylethanolamine + S-adenosyl-L-homocysteine + H(+) [RHEA:70755]
  1,2-di-(9Z,12Z-octadecadienoyl)-sn-glycero-3-phosphoethanolamine + S-adenosyl-L-methionine = 1,2-di-(9Z,12Z-octadecadienoyl)-sn-glycero-3-phospho-N-methylethanolamine + S-adenosyl-L-homocysteine + H(+) [RHEA:70739]
  1,2-di-(9Z-octadecenoyl)-sn-glycero-3-phospho-N-methylethanolamine + S-adenosyl-L-methionine = 1,2-di-(9Z-octadecenoyl)-sn-glycero-3-phospho-N,N-dimethylethanolamine + S-adenosyl-L-homocysteine + H(+) [RHEA:46112]
  1,2-di-(9Z,12Z,15Z-octadecatrienoyl)-sn-glycero-3-phospho-N,N-dimethylethanolamine + S-adenosyl-L-methionine = 1,2-di-(9Z,12Z,15Z-octadecatrienoyl)-sn-glycero-3-phosphocholine + S-adenosyl-L-homocysteine + H(+) [RHEA:70759]
  1-hexadecanoyl-2-(4Z,7Z,10Z,13Z,16Z,19Z-docosahexaenoyl)-sn-glycero-3-phospho-N-methylethanolamine + S-adenosyl-L-methionine = 1-hexadecanoyl-2-(4Z,7Z,10Z,13Z,16Z,19Z-docosahexaenoyl)-sn-glycero-3-phospho-N,N-dimethylethanolamine + S-adenosyl-L-homocysteine + H(+) [RHEA:70767]
  1,2-di-(9Z,12Z-octadecadienoyl)-sn-glycero-3-phospho-N,N-dimethylethanolamine + S-adenosyl-L-methionine = 1,2-di-(9Z,12Z-octadecadienoyl)-sn-glycero-3-phosphocholine + S-adenosyl-L-homocysteine + H(+) [RHEA:70747]
  1,2-di-(9Z,12Z-octadecadienoyl)-sn-glycero-3-phospho-N-methylethanolamine + S-adenosyl-L-methionine = 1,2-di-(9Z,12Z-octadecadienoyl)-sn-glycero-3-phospho-N,N-dimethylethanolamine + S-adenosyl-L-homocysteine + H(+) [RHEA:70743]
  1-hexadecanoyl-2-(4Z,7Z,10Z,13Z,16Z,19Z-docosahexaenoyl)-sn-glycero-3-phosphoethanolamine + S-adenosyl-L-methionine = 1-hexadecanoyl-2-(4Z,7Z,10Z,13Z,16Z,19Z-docosahexaenoyl)-sn-glycero-3-phospho-N-methylethanolamine + S-adenosyl-L-homocysteine + H(+) [RHEA:70763]
